Protein homeostasis > ubiquitin-proteasome system > ubiquitin-fold protein conjugation > SUMO conjugation (sumoylation) > SUMO conjugation E2 enzyme (SCE1)
Malus domestica, MapMan bin assignment (PLAZA 5.0)

Identifier: 19.2.2.2.3
Parent bin: Protein homeostasis > ubiquitin-proteasome system > ubiquitin-fold protein conjugation > SUMO conjugation (sumoylation)

Genes assigned to this bin (4):
MD02G1176400 MD08G1095700 MD15G1078500 MD15G1286800
